Carbon fixation pathways in prokaryotes - Acidithiobacillus ferrooxidans ATCC 53993
KEGG pathway afe00720
Organism: Acidithiobacillus ferrooxidans ATCC 53993 (Prokaryotes > Bacteria > other Pseudomonadota > Acidithiobacillus)
Derived from the reference map by orthology, which does not show that the pathway is active here.
Class: Metabolism > Energy metabolism

Carbon fixation is an important pathway for autotrophs living in various environments. Plants and cyanobacteria fix CO2 as organic compounds using solar energy mainly by the reductive pentose phosphate cycle (also called Calvin cycle, Calvin-Benson cycle, or Calvin-Benson-Bassham cycle). There are, at least, five additional carbon fixation pathways known to exist in autotrophic bacteria and archaea, which differ in reducing compounds, energy source, and oxygen sensitivity of enzymes. (i) The reductive citric acid cycle (Arnon-Buchanan cycle) is found in microaerophiles and anaerobes, such as green sulfur bacteria. In one complete turn of this cycle, four molecules of CO2 are fixed by the enzymes that are sensitive to oxygen, resulting in the production of one molecule of oxaloacetate, which is itself an intermediate of the cycle. (ii) The reductive acetyl-CoA pathway (Wood-Ljungdahl pathway) is found in strictly anaerobic bacteria and archaea (Proteobacteria, Planctomycetes, Spirochaetes, and Euryarchaeota), some of which are methane-forming. A bifunctional enzyme, carbon monoxide dehydrogenase/acetyl-CoA synthase, catalyzes the reactions from CO2 to CO and from CO2 to a methyl group, and then to generate acetyl-CoA. (iii) The 3-hydroxypropionate bicycle is found in some green non-sulphur bacteria of the family Chloroflexaceae. In one complete turn of this bicycle, three molecules of bicarbonate are converted into one molecule of pyruvate. In addition, this bicycle provides the secondary benefit of useful intermediates for biosynthesis: acetyl-CoA, glyoxylate, and succinyl-CoA. (iv) The hydroxypropionate-hydroxybutyrate cycle is found in aerobic Crenarchaeota, Acidianus, Metallosphaera, and Sulfolobales. Some of the intermediates and the carboxylation reactions are the same as in the 3-hydroxypropionate bicycle. One complete turn of this cycle generates two molecules of acetyl-CoA, one of which is reutilized in the the cycle and the other is removed for cell material biosynthesis. (v) The dicarboxylate-hydroxybutyrate cycle was named after its intermediates: succinate (a kind of dicarboxylate) and hydroxybutyrate. This cycle has been found only in Ignicoccus hospitals, a strictly anaerobic hyperthermophilic archaea. Recent genome study suggests that this cycle may exist in Desulfurococcales (to which Ignicoccus belongs) and Thermoproteales (a taxon close to the origin of archaea). The first half of the cycle, from acetyl-CoA to succinate-CoA, corresponds to the reductive citric acid cycle and the latter half of the cycle, from succinate-CoA to two molecules of acetyl-CoA, corresponds to the hydroxypropionate-hydroxybutyrate cycle.

## Reductive citrate cycle (Arnon-Buchanan cycle) (module M00173, partly present)
Step 1: Acetyl-CoA => Pyruvate. Reaction R01196 or R10866. No gene is listed for this step.
Step 2: Pyruvate => Phosphoenolpyruvate. ATP + Pyruvate + H2O <=> AMP + Phosphoenolpyruvate + Orthophosphate (R00199, EC 2.7.9.2). Catalysed by pyruvate, water dikinase: Lferr_1493.
Step 3: Phosphoenolpyruvate => Oxaloacetate. Orthophosphate + Oxaloacetate <=> H2O + Phosphoenolpyruvate + CO2 (R00345, EC 4.1.1.31). Catalysed by phosphoenolpyruvate carboxylase: Lferr_1558.
Step 4: Oxaloacetate => (S)-Malate. (S)-Malate + NAD+ <=> Oxaloacetate + NADH + H+ (R00342, EC 1.1.1.37). Catalysed by malate dehydrogenase: Lferr_2610.
Step 5: (S)-Malate <=> Fumarate. (S)-Malate <=> Fumarate + H2O (R01082, EC 4.2.1.2). Catalysed by fumarate hydratase, class II: Lferr_2298.
Step 6: Fumarate <=> Succinate. Reaction R02164 or R00402. No gene is listed for this step.
Step 7: Succinate => Succinyl-CoA. ATP + Succinate + CoA <=> ADP + Orthophosphate + Succinyl-CoA (R00405, EC 6.2.1.5). Catalysed by succinyl-CoA synthetase alpha subunit: Lferr_0589; succinyl-CoA synthetase beta subunit: Lferr_0587.
Step 8: Succinyl-CoA => 2-Oxoglutarate. Reaction R01197. No gene is listed for this step.
Step 9: 2-Oxoglutarate => Isocitrate. Isocitrate + NADP+ <=> 2-Oxoglutarate + CO2 + NADPH + H+ (R00267, EC 1.1.1.42). Catalysed by isocitrate dehydrogenase: Lferr_0586.
Step 10: Isocitrate => cis-Aconitate. Isocitrate <=> cis-Aconitate + H2O (R01900, EC 4.2.1.3). Catalysed by aconitate hydratase A / 2-methylisocitrate dehydratase: Lferr_0585.
Step 11: cis-Aconitate => Citrate. Citrate <=> cis-Aconitate + H2O (R01325, EC 4.2.1.3). Catalysed by aconitate hydratase A / 2-methylisocitrate dehydratase: Lferr_0585.
Step 12: Citrate => (3S)-Citryl-CoA. Reaction R01322. No gene is listed for this step.
Step 13: (3S)-Citryl-CoA => Oxaloacetate + Acetyl-CoA. Reaction R00354. No gene is listed for this step.

## Further reactions
- Acetyl-CoA => Malonyl-CoA. ATP + Acetyl-CoA + HCO3- <=> ADP + Orthophosphate + Malonyl-CoA (R00742, EC 6.4.1.2). Catalysed by acetyl-CoA carboxylase, biotin carboxylase subunit: Lferr_0374; acetyl-CoA carboxylase carboxyl transferase subunit alpha: Lferr_1178; acetyl-CoA carboxylase carboxyl transferase subunit beta: Lferr_1725; acetyl-CoA carboxylase biotin carboxyl carrier protein: Lferr_0375.
- 10-Formyltetrahydrofolate => 5,10-Methenyltetrahydrofolate. 5,10-Methenyltetrahydrofolate + H2O <=> 10-Formyltetrahydrofolate + H+ (R01655, EC 3.5.4.9). Catalysed by methylenetetrahydrofolate dehydrogenase (NADP+) / methenyltetrahydrofolate cyclohydrolase: Lferr_1552.
- 5,10-Methenyltetrahydrofolate => 5,10-Methylenetetrahydrofolate. 5,10-Methylenetetrahydrofolate + NADP+ <=> 5,10-Methenyltetrahydrofolate + NADPH (R01220, EC 1.5.1.5). Catalysed by methylenetetrahydrofolate dehydrogenase (NADP+) / methenyltetrahydrofolate cyclohydrolase: Lferr_1552.
- 5,10-Methylenetetrahydrofolate => 5-Methyltetrahydrofolate. 5-Methyltetrahydrofolate + NAD+ <=> 5,10-Methylenetetrahydrofolate + NADH + H+ (R07168, EC 1.5.1.54). Catalysed by methylenetetrahydrofolate reductase (NADH): Lferr_0692.
- Acetate => Acetyl-CoA. ATP + Acetate + CoA <=> AMP + Diphosphate + Acetyl-CoA (R00235, EC 6.2.1.1). Catalysed by acetyl-CoA synthetase: Lferr_1637.

## Compounds on the reference map, across all species
CO2; Pyruvate; Acetyl-CoA; 2-Oxoglutarate; Acetate; Oxaloacetate; Succinate; Glyoxylate; Formate; Phosphoenolpyruvate; Malonyl-CoA; Succinyl-CoA; Propanoyl-CoA; Tetrahydrofolate; Fumarate; 5,10-Methylenetetrahydrofolate; (S)-Malate; Citrate; 3-Oxopropanoate; Acetyl phosphate; Succinate semialdehyde; 10-Formyltetrahydrofolate; CO; HCO3-; Isocitrate; Acetoacetyl-CoA; cis-Aconitate; 5-Methyltetrahydrofolate; 5,10-Methenyltetrahydrofolate; (3S)-Citryl-CoA; (S)-Methylmalonyl-CoA; Crotonoyl-CoA; Propenoyl-CoA; 4-Hydroxybutanoic acid; (3S)-Citramalyl-CoA; 3-Hydroxypropanoate; (S)-3-Hydroxybutanoyl-CoA; (R)-Methylmalonyl-CoA; L-Malyl-CoA; 3-Hydroxypropionyl-CoA; L-erythro-3-Methylmalyl-CoA; 2-Methylfumaryl-CoA; 4-Hydroxybutyryl-CoA; 3-Methylfumaryl-CoA

## Related pathways
- Carbon fixation by Calvin cycle
